Gut microbiome atlas model msp_0061: Benzoate degradation
Organism: Bacteroides congonensis (metagenomic species pangenome msp_0061)
5 reactions.
The model file names no subsystems; reactions are grouped by the subsystem or pathway that their identifiers have in BiGG, VMH, KEGG or MetaCyc, so a group may be only a fragment of its pathway.

- H+ + Glutaconyl-1-CoA => CO2 + Crotonyl-CoA in the cytosol. Glutaconyl-1-CoA carboxy-lyase (EC 4.1.1.70), no gene assigned.
- H+ + 4-Carboxymuconolactone <=> CO2 + 3-oxoadipate-enol-lactone in the cytosol. 4-Carboxymuconolactone carboxy-lyase (EC 4.1.1.44), no gene assigned.
- H2O + 3-oxoadipate-enol-lactone => H+ + 3-Oxoadipate in the cytosol. 4-Carboxymethylbut-3-en-4-olide enol-lactonohydrolase (EC 3.1.1.24), no gene assigned.
- NAD + 2-Hydroxy-2-hydropyrone-4,6-dicarboxylate => NADH + H+ + 2-Pyrone-4,6-dicarboxylate in the cytosol. 2-Hydroxy-2-hydropyrone-4,6-dicarboxylate:NAD+ 6-oxidoreductase (EC 1.2.1.45), no gene assigned.
- NADP + 2-Hydroxy-2-hydropyrone-4,6-dicarboxylate <=> NADPH + H+ + 2-Pyrone-4,6-dicarboxylate in the cytosol. 2-Hydroxy-2-hydropyrone-4,6-dicarboxylate:NADP+ 6-oxidoreductase (EC 1.2.1.45), no gene assigned.